AGORA2 Coprobacillus sp 8 2 54BFAA: Thiamine metabolism
Organism: Coprobacillus sp 8 2 54BFAA
8 reactions and 6 genes.

1. 4-amino-5-hydroxymethyl-2-methylpyrimidine synthetase (AHMMPS)
   5-amino-1-(5-phospho-D-ribosyl)imidazole + H2O => 4-Amino-5-hydroxymethyl-2-methylpyrimidine + glycolaldehyde + 0.5 O2 + phosphate  (cytosol)
   Genes: HMPREF0978_RS14770
   MetaNetX MNXR80464

2. hydroxymethylpyrimidine kinase (ATP) (HMPK1), EC 2.7.1.49
   4-Amino-5-hydroxymethyl-2-methylpyrimidine + ATP => 4-Amino-2-methyl-5-phosphomethylpyrimidine + ADP + H+  (cytosol)
   Genes: HMPREF0978_RS13805
   MetaNetX MNXR2985

3. phosphomethylpyrimidine kinase (PMPK), EC 2.7.4.7
   4-Amino-2-methyl-5-phosphomethylpyrimidine + ATP => 2-Methyl-4-amino-5-hydroxymethylpyrimidine diphosphate + ADP  (cytosol)
   Genes: HMPREF0978_RS13805
   MetaNetX MNXR69768

4. thiamine-phosphate diphosphorylase (TMPPP), EC 2.5.1.3
   2-Methyl-4-amino-5-hydroxymethylpyrimidine diphosphate + 4-Methyl-5-(2-phosphoethyl)-thiazole + H+ => Diphosphate + Thiamin monophosphate  (cytosol)
   Genes: HMPREF0978_RS13815
   MetaNetX MNXR55960

5. 4-amino-2-methyl-5-phosphomethylpyrimidine synthetase (AMPMS2)
   5-amino-1-(5-phospho-D-ribosyl)imidazole + H2O + NAD+ => 4-Amino-2-methyl-5-phosphomethylpyrimidine + 2 Formate + 3 H+ + NADH  (cytosol)
   MetaNetX MNXR68362

6. hydroxyethylthiazole kinase (HETZK), EC 2.7.1.50
   4-Methyl-5-(2-hydroxyethyl)-thiazole + ATP => 4-Methyl-5-(2-phosphoethyl)-thiazole + ADP + H+  (cytosol)
   Genes: HMPREF0978_RS13820
   MetaNetX MNXR2946

7. thiazole phosphate synthesis (THZPSN)
   ATP + L-cysteine + 1-deoxy-D-xylulose 5-phosphate + L-tyrosine => 4-Hydroxy-benzyl alcohol + 4-Methyl-5-(2-phosphoethyl)-thiazole + L-alanine + AMP + CO2 + H2O + H+ + Diphosphate  (cytosol)
   Genes: unknown genes and HMPREF0978_RS07105 and unknown genes
   MetaNetX MNXR69971

8. Thiamin Pyrophosphokinase (Ec 2.7.6.2) (TMDPK)
   ATP + Thiamin => AMP + H+ + Thiamine diphosphate  (cytosol)
   Genes: HMPREF0978_RS09200
   KEGG R00619; MetaNetX MNXR104886

Genes: HMPREF0978_RS14770, HMPREF0978_RS13820, HMPREF0978_RS13805, HMPREF0978_RS07105, HMPREF0978_RS09200, HMPREF0978_RS13815